A KEGG organism pathway
Organism: Pseudomonas frederiksbergensis (Prokaryotes > Bacteria > other Gammaproteobacteria > Pseudomonas)
Projected from a reference pathway through KEGG orthologs, so not all of it need apply to this organism.

[Interactions and regulation (reference wiring, genes placed by orthology)]
- C18G peptide activates PFAS1_04075 [phoQ].
- PFAS1_04075 [phoQ] activates PFAS1_04080 [phoP].
- Polymyxin B (INN)/Colistin (INN) activates PFAS1_27180 [parS].
- PFAS1_27180 [parS] activates PFAS1_27185 [parR].
- PFAS1_26400 [prtC] inhibits LL-37.
- PFAS1_19035 [cpxR] induces expression of PFAS1_08555 [amiABC], PFAS1_18485 [degP], PFAS1_10740 [dsbA] and PFAS1_18795 [PPIA].
- PFAS1_05400 [acrA]/PFAS1_18080 [acrA]/PFAS1_26960 [acrA] binds PFAS1_05405 [acrB]/PFAS1_18075 [acrB]/PFAS1_26965 [acrB].
- The complex of PFAS1_05400 [acrA]/PFAS1_18080 [acrA]/PFAS1_26960 [acrA] + PFAS1_05405 [acrB]/PFAS1_18075 [acrB]/PFAS1_26965 [acrB] binds PFAS1_08700 [tolC]/PFAS1_20060 [tolC].
- PFAS1_17430 [lpxA] activates KDO2-lipid A.

[Genes]
- PFAS1_04075: histidine kinase [K07637; EC 2.7.13.3]
- PFAS1_04080: DNA-binding response regulator [K07660]
- PFAS1_27180: two-component sensor histidine kinase [K18072; EC 2.7.13.3]
- PFAS1_27185: DNA-binding response regulator [K18073]
- PFAS1_18595: phosphoethanolamine transferase [K03760; EC 2.7.8.43]
- PFAS1_26400: serine 3-dehydrogenase [K01406; EC 3.4.24.40]
- PFAS1_19035: DNA-binding response regulator [K07662]
- PFAS1_08555: N-acetylmuramoyl-L-alanine amidase [K01448; EC 3.5.1.28]
- PFAS1_18485: serine peptidase [K04771; EC 3.4.21.107]
- PFAS1_10740: thiol:disulfide interchange protein [K03673; EC 1.8.4.15]
- PFAS1_18795: peptidylprolyl isomerase A [K03767; EC 5.2.1.8]
- PFAS1_05400: efflux transporter periplasmic adaptor subunit [K03585]
- PFAS1_18080: efflux transporter periplasmic adaptor subunit [K03585]
- PFAS1_26960: efflux transporter periplasmic adaptor subunit [K03585]
- PFAS1_05405: multidrug efflux protein [K18138]
- PFAS1_18075: multidrug efflux RND transporter permease [K18138]
- PFAS1_26965: multidrug efflux RND transporter permease subunit [K18138]
- PFAS1_08700: channel protein TolC [K12340]
- PFAS1_20060: channel protein TolC [K12340]
- PFAS1_17430: acyl-[acyl-carrier-protein]--UDP-N-acetylglucosamine O-acyltransferase [K00677; EC 2.3.1.129]
- PFAS1_17680: hypothetical protein [K14205; EC 2.3.2.3]

The pathway described above: Cationic antimicrobial peptide (CAMP) resistance - Pseudomonas frederiksbergensis
KEGG pathway pfk01503
Class: Human Diseases > Drug resistance: antimicrobial
